Organism: Ceratophyllum demersum
Source: MapMan bin assignment (PLAZA 5.0)

Subunit alpha (1):
CDE08G0443

Subunit beta (2):
CDE04G2457, CDE09G0041

MapMan bin: Protein modification > lipidation > Cys-linked prenylation > type-I protein prenyltransferase heterodimer
Identifier: 18.3.2.1
Parent bin: Protein modification > lipidation > Cys-linked prenylation
Child terms with annotated genes: Protein modification > lipidation > Cys-linked prenylation > type-I protein prenyltransferase heterodimer > subunit alpha (1); Protein modification > lipidation > Cys-linked prenylation > type-I protein prenyltransferase heterodimer > subunit beta (2)
